Organism: Aquilegia oxysepala
Source: MapMan bin assignment (PLAZA 5.0)

Genes assigned to this bin (2):
- Aqoxy6G02806
- Aqoxy7G03930

MapMan bin: Amino acid metabolism > biosynthesis > glutamate family > glutamate-derived amino acids > arginine > argininosuccinate synthetase
Identifier: 4.1.1.1.2.3
Parent bin: Amino acid metabolism > biosynthesis > glutamate family > glutamate-derived amino acids > arginine
